A KEGG organism pathway
Organism: Idiomarina sp. X4 (Prokaryotes > Bacteria > other Gammaproteobacteria > Idiomarina)
Derived from the reference map by orthology, which does not show that the pathway is active here.

Interactions and regulation (reference wiring, genes placed by orthology):
* CWC33_12585 [sapA] binds CWC33_12590 [sapB].
* CWC33_12600 [sapD] binds CWC33_12590 [sapB].
* CWC33_12605 [sapF] binds CWC33_12595 [sapC].
* CWC33_06505 [cpxR] induces expression of CWC33_04065 [amiABC], CWC33_09730 [dsbA]/CWC33_05735 [dsbA] and CWC33_09285 [PPIA].
* CWC33_12430 [acrA]/CWC33_07160 [acrA]/CWC33_02720 [acrA] binds CWC33_12435 [acrB]/CWC33_07165 [acrB].
* The complex of CWC33_12430 [acrA]/CWC33_07160 [acrA]/CWC33_02720 [acrA] + CWC33_12435 [acrB]/CWC33_07165 [acrB] binds CWC33_08740 [tolC].
* CWC33_00345 [lpxA] activates KDO2-lipid A.

Genes:
* CWC33_08205: phosphoethanolamine transferase [K03760; EC 2.7.8.43]
* CWC33_10325: phosphoethanolamine transferase [K03760; EC 2.7.8.43]
* CWC33_12585: ABC transporter substrate-binding protein [K19226]
* CWC33_12590: ABC transporter permease [K19227]
* CWC33_12595: peptide ABC transporter permease [K19228]
* CWC33_12600: peptide ABC transporter ATP-binding protein [K19229]
* CWC33_12605: peptide ABC transporter ATP-binding protein [K19230]
* CWC33_06505: DNA-binding response regulator [K07662]
* CWC33_04065: N-acetylmuramoyl-L-alanine amidase [K01448; EC 3.5.1.28]
* CWC33_09730: disulfide isomerase [K03673; EC 1.8.4.15]
* CWC33_05735: disulfide isomerase [K03673; EC 1.8.4.15]
* CWC33_09285: peptidylprolyl isomerase [K03767; EC 5.2.1.8]
* CWC33_12430: efflux transporter periplasmic adaptor subunit [K03585]
* CWC33_07160: efflux transporter periplasmic adaptor subunit [K03585]
* CWC33_02720: efflux transporter periplasmic adaptor subunit [K03585]
* CWC33_12435: hydrophobe/amphiphile efflux-1 family RND transporter [K18138]
* CWC33_07165: multidrug transporter AcrB [K18138]
* CWC33_08740: outer membrane channel protein TolC [K12340]
* CWC33_00345: acyl-[acyl-carrier-protein]--UDP-N-acetylglucosamine O-acyltransferase [K00677; EC 2.3.1.129]

This pathway is Cationic antimicrobial peptide (CAMP) resistance - Idiomarina sp. X4.
KEGG pathway idi01503
Class: Human Diseases > Drug resistance: antimicrobial

Cationic antimicrobial peptides (CAMPs) play an important role in host defense against microbial infection and are key components of the innate immune response. These are found among all classes of life ranging from prokaryotes to humans. In addition to the natural peptides, thousands of synthetic variants have been produced. CAMPs weaken the integrity of the bacterial inner and outer membranes and subsequently kill bacterial cells. On the other hand, bacteria have developed a number of mechanisms against CAMPs. These resistance mechanisms include decreased affinity to CAMPs by substitution of anionic cell surface constituents with cationic molecules; biosynthesis and crosslinking of cell envelope components; external trapping mechanisms that bind or neutralize the CAMPs by direct secretion of proteins, or the release of CAMPs binding molecules from the host cell surface; membrane efflux pumps; and production of peptidases.
